Organism: Microbacterium esteraromaticum. Proteins placed by automatic annotation (unreviewed entries).

Member: cytochrome-c oxidase (EC 7.1.1.9). Genes: FM104_02180 (A0A1R4IHP3)
  4 Fe(II)-[cytochrome c] + O2 + 8 H(+)(in) = 4 Fe(III)-[cytochrome c] + 2 H2O + 4 H(+)(out) [RHEA:11436]

Pathway: oxidative phosphorylation (energy metabolism) in Microbacterium esteraromaticum.
